Organism: Geobacillus kaustophilus HTA426. Proteins placed by automatic annotation (unreviewed entries).

Sub-pathway: menaquinol from 1,4-dihydroxy-2-naphthoate
Step 1 of 2: 1,4-dihydroxy-2-naphthoate polyprenyltransferase (EC 2.5.1.74). Genes: menA (GK2877, Q5KVX4)
  an all-trans-polyprenyl diphosphate + 1,4-dihydroxy-2-naphthoate + H(+) = a 2-demethylmenaquinol + CO2 + diphosphate [RHEA:26478]

Not placed at a step:
Member: isochorismate synthase (EC 5.4.4.2). Genes: menF (GK2876, Q5KVX5)
  chorismate = isochorismate [RHEA:18985]
Member: 2-succinyl-6-hydroxy-2,4-cyclohexadiene-1-carboxylate synthase (EC 4.2.99.20). Genes: menH (GK2874, Q5KVX7)
  5-enolpyruvoyl-6-hydroxy-2-succinyl-cyclohex-3-ene-1-carboxylate = (1R,6R)-6-hydroxy-2-succinyl-cyclohexa-2,4-diene-1-carboxylate + pyruvate [RHEA:25597]
Member: 1,4-dihydroxy-2-naphthoyl-CoA synthase (EC 4.1.3.36). Genes: menB (GK2873, Q5KVX8)
  2-succinylbenzoyl-CoA + H(+) = 1,4-dihydroxy-2-naphthoyl-CoA + H2O [RHEA:26562]

Pathway: menaquinone biosynthesis (quinol/quinone metabolism) in Geobacillus kaustophilus HTA426.
